Organism: Flavobacterium urumqiense. Proteins placed by automatic annotation (unreviewed entries).

Sub-pathway: L-leucine from 3-methyl-2-oxobutanoate
Step 2 of 4: 3-isopropylmalate dehydratase (EC 4.2.1.33). Genes: leuC (SAMN04488130_101202, A0A1H5S981), SAMN04488130_101203 (A0A1H5SB45)
  (2R,3S)-3-isopropylmalate = (2S)-2-isopropylmalate [RHEA:32287]
Step 3 of 4: 3-isopropylmalate dehydrogenase (EC 1.1.1.85). Genes: leuB (SAMN04488130_101205, A0A1H5SBY7), leuB (SAMN04488130_10448, A0A1H5W659)
  (2R,3S)-3-isopropylmalate + NAD(+) = 4-methyl-2-oxopentanoate + CO2 + NADH [RHEA:32271]
Step 4 of 4: branched-chain-amino-acid transaminase (EC 2.6.1.42). Genes: SAMN04488130_11148 (A0A1H5ZQW8)
  L-isoleucine + 2-oxoglutarate = (S)-3-methyl-2-oxopentanoate + L-glutamate [RHEA:24801]
  L-valine + 2-oxoglutarate = 3-methyl-2-oxobutanoate + L-glutamate [RHEA:24813]
  L-leucine + 2-oxoglutarate = 4-methyl-2-oxopentanoate + L-glutamate [RHEA:18321]

Pathway: L-leucine biosynthesis (amino-acid biosynthesis) in Flavobacterium urumqiense.
